Lanosterol biosynthesis in Parastagonospora nodorum SN15

Class: Terpene metabolism. Proteins placed by automatic annotation (unreviewed entries).

Sub-pathway: lanosterol from farnesyl diphosphate
Step 1 of 3: squalene synthase (EC 2.5.1.21). Genes: JI435_007550 (A0A7U2EQL1)
  2 (2E,6E)-farnesyl diphosphate + NADPH + H(+) = squalene + 2 diphosphate + NADP(+) [RHEA:32295]
  2 (2E,6E)-farnesyl diphosphate + NADH + H(+) = squalene + 2 diphosphate + NAD(+) [RHEA:32299]
Step 2 of 3: squalene monooxygenase (EC 1.14.14.17). Genes: JI435_129290 (A0A7U2FJ17)
  squalene + reduced [NADPH--hemoprotein reductase] + O2 = (S)-2,3-epoxysqualene + oxidized [NADPH--hemoprotein reductase] + H2O + H(+) [RHEA:25282]
